EMBL GEMs Pseudoruegeria aquimaris CECT 7680: PHAs Metabolism
Organism: Pseudoruegeria aquimaris CECT 7680
18 reactions and 2 genes.
The model file names no subsystems; reactions are grouped by the subsystem or pathway that their identifiers have in BiGG, VMH, KEGG or MetaCyc, so a group may be only a fragment of its pathway.

1. 3 Hydroxyacyl ACPCoA Transacylase
   (R)-3-Hydroxydodecanoyl-[acyl-carrier protein] + CoA <=> Acyl carrier protein + (R)-3-Hydroxydodecanoyl-CoA  (cytosol)

2. 3 Hydroxyacyl ACPCoA Transacylase
   (R)-3-Hydroxytetradecanoyl-[acyl-carrier protein] + CoA <=> Acyl carrier protein + (R)-3-hydroxytetradecanoyl-coa  (cytosol)

3. PHAPC140
   (R)-3-hydroxytetradecanoyl-coa + Medium-chain length Polyhydroxyalkanoate growing. => CoA + C14:0-Medium-chain length Polyhydroxyalkanoate.  (cytosol)
   Genes: WP_085867103.1

4. DPHAPC140
   CoA + C14:0-Medium-chain length Polyhydroxyalkanoate. => (R)-3-hydroxytetradecanoyl-coa + Medium-chain length Polyhydroxyalkanoate growing.  (cytosol)

5. 3R  3 Hydroxyacyl CoANADP oxidoreductase, EC 1.1.1.36
   3-Oxotetradecanoyl-CoA + H+ + NADPH <=> NADP+ + (R)-3-hydroxytetradecanoyl-coa  (cytosol)
   Genes: WP_085870109.1

6. PHAPC100
   (R)-Hydroxydecanoyl-CoA + Medium-chain length Polyhydroxyalkanoate growing. => CoA + C10:0-Medium-chain length Polyhydroxyalkanoate.  (cytosol)
   Genes: WP_085867103.1

7. DPHAPC100
   CoA + C10:0-Medium-chain length Polyhydroxyalkanoate. => (R)-Hydroxydecanoyl-CoA + Medium-chain length Polyhydroxyalkanoate growing.  (cytosol)

8. PHAPC120
   (R)-3-Hydroxydodecanoyl-CoA + Medium-chain length Polyhydroxyalkanoate growing. => CoA + C12:0-Medium-chain length Polyhydroxyalkanoate.  (cytosol)
   Genes: WP_085867103.1

9. DPHAPC120
   CoA + C12:0-Medium-chain length Polyhydroxyalkanoate. => (R)-3-Hydroxydodecanoyl-CoA + Medium-chain length Polyhydroxyalkanoate growing.  (cytosol)

10. R  Hydroxyacyl CoANADP oxidoreductase
   3-Oxododecanoyl-CoA + H+ + NADPH <=> NADP+ + (R)-3-Hydroxydodecanoyl-CoA  (cytosol)
   Genes: WP_085870109.1

11. PHAPC121
   (R)-Hydroxydodecanoyl-5-en-CoA + Medium-chain length Polyhydroxyalkanoate growing. => CoA + C12:1-Medium-chain length Polyhydroxyalkanoate.  (cytosol)
   Genes: WP_085867103.1

12. DPHAPC121
   CoA + C12:1-Medium-chain length Polyhydroxyalkanoate. => (R)-Hydroxydodecanoyl-5-en-CoA + Medium-chain length Polyhydroxyalkanoate growing.  (cytosol)

13. PHAPC141
   (R)-3-hydroxy-cis-myristol-7-eoyl-CoA + Medium-chain length Polyhydroxyalkanoate growing. => CoA + C14:1-Medium-chain length Polyhydroxyalkanoate.  (cytosol)
   Genes: WP_085867103.1

14. DPHAPC141
   CoA + C14:1-Medium-chain length Polyhydroxyalkanoate. => (R)-3-hydroxy-cis-myristol-7-eoyl-CoA + Medium-chain length Polyhydroxyalkanoate growing.  (cytosol)

15. PHAPC60
   (R)-Hydroxyhexanoyl-CoA + Medium-chain length Polyhydroxyalkanoate growing. => CoA + C6:0-Medium-chain length Polyhydroxyalkanoate  (cytosol)
   Genes: WP_085867103.1

16. DPHAPC60
   CoA + C6:0-Medium-chain length Polyhydroxyalkanoate => (R)-Hydroxyhexanoyl-CoA + Medium-chain length Polyhydroxyalkanoate growing.  (cytosol)

17. PHAPC80
   (R)-Hydroxyoctanoyl-CoA + Medium-chain length Polyhydroxyalkanoate growing. => CoA + C8:0-Medium-chain length Polyhydroxyalkanoate.  (cytosol)
   Genes: WP_085867103.1

18. DPHAPC80
   CoA + C8:0-Medium-chain length Polyhydroxyalkanoate. => (R)-Hydroxyoctanoyl-CoA + Medium-chain length Polyhydroxyalkanoate growing.  (cytosol)

Genes: WP_085867103.1, WP_085870109.1